Organism: Populus trichocarpa
Source: PlantRegMap
Method: promoter scan with the factor's binding motif, no further support

Genes with the motif in their promoter (1235):
Potri.004G017500, Potri.010G156400, Potri.018G098900, Potri.013G077200, Potri.T073400, Potri.016G030500, Potri.004G087000, Potri.006G092300, Potri.005G039300, Potri.007G092400, Potri.001G409000, Potri.001G105700, Potri.013G119300, Potri.005G034400, Potri.007G017500, Potri.008G178000, Potri.019G095500, Potri.001G181700, Potri.006G057600, Potri.008G038100, Potri.001G353200, Potri.002G152700, Potri.009G168300, Potri.019G115400, Potri.013G099900,
Potri.009G054200, Potri.002G032200, Potri.005G194300, Potri.004G190400, Potri.006G272000, Potri.001G373600, Potri.004G136000, Potri.001G262600, Potri.004G062400, Potri.006G259000, Potri.003G129100, Potri.008G035700, Potri.019G130600, Potri.005G066900, Potri.019G116100, Potri.003G044800, Potri.013G051000, Potri.012G018300, Potri.004G047300, Potri.005G105600, Potri.003G148200, Potri.001G079400, Potri.015G047600, Potri.016G141700, Potri.002G047100,
Potri.002G027000, Potri.011G068500, Potri.011G033500, Potri.010G223500, Potri.012G055400, Potri.018G020100, Potri.003G011000, Potri.T012700, Potri.009G014800, Potri.018G132400, Potri.001G225600, Potri.010G170400, Potri.013G006200, Potri.003G023900, Potri.008G095900, Potri.010G205100, Potri.012G027500, Potri.002G217600, Potri.019G023900, Potri.005G181400, Potri.003G085900, Potri.008G213900, Potri.012G109900, Potri.015G061700, Potri.T146500,
Potri.006G122400, Potri.T009700, Potri.016G029500, Potri.014G194000, Potri.009G046500, Potri.017G055100, Potri.015G139400, Potri.007G127800, Potri.008G225300, Potri.007G001300, Potri.005G125300, Potri.T104300, Potri.005G204900, Potri.006G033500, Potri.006G220000, Potri.017G106100, Potri.012G077800, Potri.006G202100, Potri.016G141200, Potri.014G188500, Potri.011G149300, Potri.005G114000, Potri.002G034600, Potri.002G119400, Potri.002G238800,
Potri.003G197600, Potri.006G006200, Potri.008G195400, Potri.002G140600, Potri.009G070800, Potri.002G116600, Potri.017G055300, Potri.007G005000, Potri.008G040900, Potri.017G135000, Potri.003G003700, Potri.013G148200, Potri.019G101100, Potri.001G055800, Potri.016G049000, Potri.012G140800, Potri.001G295500, Potri.019G088800, Potri.002G007700, Potri.001G269000, Potri.016G011600, Potri.013G006100, Potri.008G084700, Potri.005G138600, Potri.001G039700,
Potri.013G000200, Potri.019G066700, Potri.019G084900, Potri.001G119900, Potri.004G094500, Potri.019G064600, Potri.008G064000, Potri.003G146800, Potri.007G049000, Potri.001G199800, Potri.016G014700, Potri.002G137700, Potri.005G087400, Potri.001G299500, Potri.014G059300, Potri.001G361600, Potri.010G238300, Potri.002G169200, Potri.011G163400, Potri.007G107200, Potri.012G033100, Potri.003G145400, Potri.018G076500, Potri.016G091300, Potri.003G095600,
Potri.002G263600, Potri.003G010800, Potri.012G123400, Potri.T037600, Potri.001G050600, Potri.007G024500, Potri.004G025000, Potri.001G322700, Potri.001G342600, Potri.004G077000, Potri.014G008800, Potri.009G019100, Potri.015G019800, Potri.008G066000, Potri.002G107100, Potri.003G221500, Potri.010G019600, Potri.010G246400, Potri.013G076700, Potri.001G256200, Potri.002G191600, Potri.003G133000, Potri.003G175800, Potri.011G015900, Potri.009G112600,
Potri.010G186100, Potri.002G035500, Potri.009G074000, Potri.008G003900, Potri.008G215700, Potri.T147600, Potri.009G025900, Potri.014G002000, Potri.T109300, Potri.005G215200, Potri.001G085000, Potri.016G140600, Potri.011G052700, Potri.004G066500, Potri.019G131500, Potri.017G102500, Potri.016G103300, Potri.013G024800, Potri.012G015500, Potri.018G120800, Potri.001G278600, Potri.018G137300, Potri.008G012700, Potri.002G246500, Potri.T163200,
Potri.005G254600, Potri.018G044200, Potri.002G064600, Potri.013G008300, Potri.008G108600, Potri.011G096900, Potri.014G062000, Potri.010G195900, Potri.005G259000, Potri.016G040300, Potri.008G170300, Potri.001G323100, Potri.003G204500, Potri.017G086200, Potri.003G146600, Potri.004G195500, Potri.004G134200, Potri.004G061200, Potri.009G119600, Potri.010G252300, Potri.006G184700, Potri.003G178600, Potri.003G001200, Potri.005G035100, Potri.004G058300,
Potri.012G062900, Potri.006G014300, Potri.003G034000, Potri.001G107000, Potri.017G071200, Potri.003G070900, Potri.002G169300, Potri.008G194200, Potri.004G214300, Potri.013G086600, Potri.002G226800, Potri.007G126100, Potri.014G176200, Potri.012G022400, Potri.009G106400, Potri.008G116000, Potri.010G033000, Potri.006G080100, Potri.002G016800, Potri.003G201200, Potri.016G045800, Potri.014G170200, Potri.005G238300, Potri.017G068500, Potri.015G072800,
Potri.007G104300, Potri.007G071800, Potri.014G179700, Potri.018G117700, Potri.001G394800, Potri.015G015900, Potri.003G134300, Potri.003G109400, Potri.016G089800, Potri.005G202900, Potri.004G150400, Potri.014G041200, Potri.003G075100, Potri.001G074900, Potri.013G105100, Potri.010G175500, Potri.001G212100, Potri.013G085600, Potri.016G000500, Potri.015G095900, Potri.017G128200, Potri.002G049000, Potri.009G073300, Potri.012G023200, Potri.005G178000,
Potri.010G078700, Potri.008G061800, Potri.007G096000, Potri.002G042400, Potri.002G254600, Potri.015G147900, Potri.002G031600, Potri.006G017200, Potri.006G036300, Potri.001G466000, Potri.016G091800, Potri.001G335000, Potri.006G107700, Potri.004G156200, Potri.003G112000, Potri.008G225400, Potri.014G060800, Potri.003G163500, Potri.001G304700, Potri.014G017600, Potri.003G117500, Potri.008G067300, Potri.014G159000, Potri.002G251700, Potri.T040100,
Potri.009G110400, Potri.012G082100, Potri.005G110400, Potri.010G099400, Potri.014G184700, Potri.015G120300, Potri.001G213800, Potri.010G118000, Potri.T048000, Potri.006G184400, Potri.013G061400, Potri.003G073300, Potri.012G088800, Potri.T153300, Potri.005G046000, Potri.004G185900, Potri.015G073800, Potri.008G126100, Potri.005G210800, Potri.014G191700, Potri.017G098000, Potri.014G144800, Potri.001G414900, Potri.002G123500, Potri.006G258100,
Potri.014G060500, Potri.005G005000, Potri.001G347600, Potri.T056600, Potri.003G111600, Potri.017G036600, Potri.006G051500, Potri.011G110800, Potri.T003200, Potri.014G020300, Potri.017G122400, Potri.T111200, Potri.014G151800, Potri.016G111400, Potri.T134000, Potri.011G050000, Potri.002G055100, Potri.010G143300, Potri.002G228300, Potri.004G030400, Potri.011G055600, Potri.009G122400, Potri.009G043700, Potri.014G101700, Potri.018G091300,
Potri.014G155400, Potri.008G133500, Potri.019G010000, Potri.001G426900, Potri.T142100, Potri.002G247300, Potri.005G074500, Potri.002G169400, Potri.014G035300, Potri.004G161500, Potri.015G104000, Potri.017G001300, Potri.014G128400, Potri.012G084400, Potri.006G125000, Potri.018G049100, Potri.018G141600, Potri.008G091300, Potri.012G116500, Potri.006G183500, Potri.008G084000, Potri.016G082700, Potri.010G157500, Potri.001G042700, Potri.015G083400,
Potri.013G020300, Potri.016G136300, Potri.012G037100, Potri.009G109700, Potri.005G205700, Potri.007G063800, Potri.003G136000, Potri.006G057200, Potri.019G096700, Potri.016G098900, Potri.003G008800, Potri.018G035100, Potri.008G143900, Potri.015G143600, Potri.007G027700, Potri.002G188700, Potri.004G060900, Potri.001G162600, Potri.001G098700, Potri.005G045000, Potri.012G070500, Potri.005G111000, Potri.001G026900, Potri.018G121900, Potri.005G130500,
Potri.016G086300, Potri.001G031000, Potri.017G081100, Potri.002G209000, Potri.008G178700, Potri.003G012100, Potri.004G032400, Potri.014G004200, Potri.001G335800, Potri.018G057100, Potri.T006100, Potri.017G058300, Potri.007G042300, Potri.018G145700, Potri.002G247200, Potri.001G288200, Potri.008G120800, Potri.006G181800, Potri.009G086000, Potri.001G086400, Potri.013G013700, Potri.015G132100, Potri.010G236900, Potri.013G025100, Potri.013G141100,
Potri.016G032600, Potri.019G111700, Potri.007G103800, Potri.002G172400, Potri.012G095700, Potri.003G076300, Potri.004G209000, Potri.013G054400, Potri.007G041600, Potri.002G125100, Potri.002G083400, Potri.001G067100, Potri.006G164400, Potri.017G095900, Potri.009G067100, Potri.010G213400, Potri.006G100800, Potri.012G016100, Potri.003G162900, Potri.003G015400, Potri.005G239900, Potri.011G104100, Potri.004G064300, Potri.017G025400, Potri.004G179700,
Potri.014G105800, Potri.001G160100, Potri.002G224600, Potri.005G038400, Potri.009G024000, Potri.014G012300, Potri.007G068100, Potri.003G163200, Potri.019G064200, Potri.001G039200, Potri.010G074000, Potri.012G115500, Potri.001G250300, Potri.009G069700, Potri.008G126600, Potri.015G124900, Potri.018G108500, Potri.008G169200, Potri.012G122000, Potri.008G149400, Potri.002G160900, Potri.002G017700, Potri.019G129200, Potri.002G130200, Potri.014G011700,
Potri.003G101800, Potri.008G118200, Potri.013G159900, Potri.005G050600, Potri.003G077600, Potri.004G023100, Potri.016G098300, Potri.002G165800, Potri.004G125000, Potri.012G059400, Potri.003G098700, Potri.001G375600, Potri.009G072400, Potri.019G032500, Potri.001G117900, Potri.003G008700, Potri.016G095400, Potri.001G200000, Potri.013G094400, Potri.001G026800, Potri.007G081300, Potri.006G210300, Potri.017G015600, Potri.001G238800, Potri.005G129700,
Potri.004G121100, Potri.017G124400, Potri.014G188900, Potri.017G093800, Potri.002G263700, Potri.014G101500, Potri.011G128300, Potri.001G443100, Potri.011G068800, Potri.009G144500, Potri.001G228800, Potri.015G145300, Potri.019G034200, Potri.006G193100, Potri.T122200, Potri.001G317100, Potri.010G057100, Potri.010G128800, Potri.011G006900, Potri.017G012800, Potri.001G299400, Potri.017G106000, Potri.008G211300, Potri.014G144900, Potri.003G102700,
Potri.006G250900, Potri.010G206200, Potri.008G133400, Potri.001G131500, Potri.017G126000, Potri.002G192700, Potri.001G076400, Potri.002G179100, Potri.014G006100, Potri.010G220100, Potri.009G152500, Potri.017G128900, Potri.007G101400, Potri.010G098500, Potri.018G081300, Potri.001G193000, Potri.006G233400, Potri.001G157300, Potri.014G141100, Potri.017G154800, Potri.017G078700, Potri.016G046500, Potri.007G061300, Potri.012G016000, Potri.003G104100,
Potri.012G001300, Potri.003G045600, Potri.002G219900, Potri.010G104900, Potri.001G275700, Potri.006G013400, Potri.017G089100, Potri.015G005800, Potri.T132900, Potri.005G074100, Potri.005G063700, Potri.018G063400, Potri.001G200400, Potri.006G250000, Potri.005G182800, Potri.006G266500, Potri.007G013300, Potri.008G070900, Potri.014G104500, Potri.005G012400, Potri.015G050600, Potri.017G057100, Potri.005G037600, Potri.012G017300, Potri.018G034000,
Potri.003G210300, Potri.002G099400, Potri.007G037900, Potri.003G044900, Potri.008G117900, Potri.001G223100, Potri.005G118800, Potri.019G011900, Potri.018G109100, Potri.002G259300, Potri.017G075200, Potri.018G126000, Potri.003G010600, Potri.008G019800, Potri.003G012300, Potri.T121700, Potri.004G004600, Potri.014G059100, Potri.010G067300, Potri.004G002000, Potri.014G080500, Potri.019G101900, Potri.004G162400, Potri.018G025300, Potri.018G118800,
Potri.005G207700, Potri.009G072600, Potri.009G037600, Potri.013G091100, Potri.T069100, Potri.001G253800, Potri.019G122500, Potri.004G080900, Potri.016G025500, Potri.001G397000, Potri.019G067000, Potri.003G131400, Potri.002G254900, Potri.T164800, Potri.T110200, Potri.009G149000, Potri.017G112200, Potri.018G078100, Potri.012G006500, Potri.010G127200, Potri.001G399500, Potri.019G058900, Potri.004G061600, Potri.009G105700, Potri.005G227500,
Potri.001G003200, Potri.004G057100, Potri.002G202700, Potri.007G133200, Potri.017G098400, Potri.012G083600, Potri.014G008200, Potri.014G018800, Potri.004G092000, Potri.008G162700, Potri.006G208000, Potri.016G002500, Potri.004G002800, Potri.008G074800, Potri.001G388400, Potri.001G121700, Potri.002G208800, Potri.019G115500, Potri.016G064300, Potri.009G101000, Potri.001G186500, Potri.017G082600, Potri.016G029300, Potri.001G209000, Potri.002G096800,
Potri.013G145900, Potri.001G206900, Potri.001G067000, Potri.013G011100, Potri.002G249200, Potri.001G021300, Potri.010G087700, Potri.005G160000, Potri.T127700, Potri.015G141700, Potri.013G091000, Potri.018G149600, Potri.010G202900, Potri.014G169400, Potri.019G058400, Potri.019G080900, Potri.005G227700, Potri.004G130200, Potri.005G196900, Potri.004G021500, Potri.014G069700, Potri.008G141000, Potri.014G110000, Potri.007G121800, Potri.015G048900,
Potri.005G249300, Potri.016G001600, Potri.011G067100, Potri.005G187900, Potri.006G116300, Potri.001G454900, Potri.005G109700, Potri.002G142400, Potri.006G069700, Potri.010G032900, Potri.002G034300, Potri.005G168100, Potri.008G113700, Potri.003G064600, Potri.003G120600, Potri.001G087900, Potri.001G241500, Potri.014G148500, Potri.017G092000, Potri.008G172900, Potri.015G062300, Potri.008G192300, Potri.005G076000, Potri.002G006400, Potri.018G133100,
Potri.005G196500, Potri.T054600, Potri.014G013800, Potri.007G001400, Potri.006G121200, Potri.006G115700, Potri.009G116200, Potri.014G125800, Potri.001G473100, Potri.014G106300, Potri.009G034000, Potri.004G105900, Potri.006G239100, Potri.010G035900, Potri.010G166500, Potri.006G281200, Potri.017G111200, Potri.009G019700, Potri.013G028900, Potri.018G035600, Potri.018G125500, Potri.002G161400, Potri.013G115100, Potri.T109800, Potri.007G002400,
Potri.007G125600, Potri.004G234800, Potri.017G097900, Potri.017G004500, Potri.006G125700, Potri.013G019000, Potri.009G120000, Potri.013G000800, Potri.011G124600, Potri.019G102800, Potri.T110700, Potri.006G231900, Potri.009G030000, Potri.002G116900, Potri.009G086600, Potri.001G331200, Potri.012G031800, Potri.001G309100, Potri.011G138200, Potri.010G093400, Potri.010G186600, Potri.005G231500, Potri.014G100700, Potri.014G022500, Potri.T007900,
Potri.012G116400, Potri.001G288300, Potri.002G202800, Potri.003G179900, Potri.004G159400, Potri.T062700, Potri.006G201100, Potri.010G075000, Potri.013G109300, Potri.019G060500, Potri.009G067600, Potri.002G047800, Potri.006G084600, Potri.003G077200, Potri.018G103100, Potri.006G115100, Potri.009G112800, Potri.012G081300, Potri.011G017200, Potri.013G006500, Potri.004G188200, Potri.010G213200, Potri.002G144900, Potri.010G165900, Potri.007G099700,
Potri.014G031600, Potri.010G112800, Potri.002G141400, Potri.019G088600, Potri.015G131700, Potri.002G172700, Potri.003G114800, Potri.003G092500, Potri.016G063500, Potri.014G015000, Potri.004G129000, Potri.003G073500, Potri.006G098600, Potri.009G093700, Potri.014G018500, Potri.018G002000, Potri.001G030200, Potri.008G048900, Potri.015G091000, Potri.006G241300, Potri.017G057200, Potri.015G095100, Potri.013G048700, Potri.T109400, Potri.003G080200,
Potri.016G026200, Potri.004G140900, Potri.008G135900, Potri.001G100300, Potri.011G023200, Potri.001G271500, Potri.016G031400, Potri.001G402000, Potri.008G032300, Potri.004G093900, Potri.008G085700, Potri.018G019400, Potri.001G151200, Potri.002G138300, Potri.017G038600, Potri.006G093300, Potri.011G148200, Potri.006G037000, Potri.010G077800, Potri.019G006500, Potri.002G187300, Potri.001G019600, Potri.009G058600, Potri.011G047700, Potri.001G351000,
Potri.010G124900, Potri.001G001500, Potri.008G204200, Potri.003G119700, Potri.004G094200, Potri.014G145100, Potri.018G033200, Potri.001G081900, Potri.009G104500, Potri.011G087600, Potri.003G092200, Potri.003G137500, Potri.005G231900, Potri.007G074300, Potri.010G087800, Potri.011G144400, Potri.010G117900, Potri.005G138500, Potri.015G064000, Potri.014G039700, Potri.006G177200, Potri.018G081200, Potri.014G132400, Potri.019G118900, Potri.003G102200,
Potri.003G164700, Potri.010G064800, Potri.004G089800, Potri.006G216300, Potri.010G091100, Potri.011G056800, Potri.005G188900, Potri.012G059200, Potri.011G063300, Potri.008G079300, Potri.016G119800, Potri.014G018300, Potri.001G387900, Potri.018G011700, Potri.005G001100, Potri.005G208400, Potri.002G033700, Potri.001G188800, Potri.006G127100, Potri.019G013100, Potri.002G178500, Potri.002G173400, Potri.011G080800, Potri.T180900, Potri.001G258100,
Potri.019G131200, Potri.011G009400, Potri.014G008500, Potri.007G105200, Potri.014G156100, Potri.003G009200, Potri.011G151000, Potri.010G092600, Potri.006G274200, Potri.007G005900, Potri.010G120400, Potri.011G044800, Potri.T175500, Potri.015G122700, Potri.005G117900, Potri.002G251400, Potri.T166600, Potri.005G088500, Potri.014G177800, Potri.001G000900, Potri.001G413200, Potri.008G099800, Potri.005G260300, Potri.001G197600, Potri.009G167800,
Potri.005G120700, Potri.011G032300, Potri.003G026400, Potri.009G078500, Potri.009G150000, Potri.016G069700, Potri.016G092500, Potri.016G119400, Potri.014G091400, Potri.007G061000, Potri.019G035800, Potri.T034700, Potri.005G155100, Potri.002G090300, Potri.002G221100, Potri.013G132100, Potri.015G007700, Potri.011G066000, Potri.014G062700, Potri.018G143700, Potri.008G143700, Potri.010G248600, Potri.009G045000, Potri.017G055700, Potri.003G025300,
Potri.005G046600, Potri.014G095000, Potri.016G091900, Potri.003G069300, Potri.002G018600, Potri.006G276700, Potri.006G259100, Potri.005G043500, Potri.018G039300, Potri.016G082600, Potri.001G075600, Potri.010G099500, Potri.015G075800, Potri.007G041900, Potri.014G099200, Potri.007G092100, Potri.019G089100, Potri.019G010100, Potri.003G029200, Potri.009G122200, Potri.006G065800, Potri.001G436000, Potri.010G060700, Potri.014G068300, Potri.002G128700,
Potri.019G101400, Potri.006G202700, Potri.003G069600, Potri.007G033200, Potri.003G144200, Potri.T106100, Potri.T037900, Potri.005G226100, Potri.017G075700, Potri.001G031900, Potri.006G084200, Potri.018G015200, Potri.001G379200, Potri.002G223200, Potri.018G105600, Potri.006G255700, Potri.001G011600, Potri.018G057800, Potri.007G100400, Potri.005G237900, Potri.005G050500, Potri.014G030100, Potri.005G219800, Potri.001G394000, Potri.002G108400,
Potri.001G297100, Potri.011G098100, Potri.018G020000, Potri.006G159300, Potri.006G035400, Potri.014G028700, Potri.004G078200, Potri.009G007600, Potri.002G144200, Potri.011G054000, Potri.002G159400, Potri.015G109000, Potri.017G102800, Potri.001G211400, Potri.012G043600, Potri.009G010200, Potri.019G081600, Potri.009G135000, Potri.T077600, Potri.007G072900, Potri.002G255800, Potri.017G083100, Potri.005G211000, Potri.004G059500, Potri.004G135100,
Potri.001G048200, Potri.001G231700, Potri.002G252600, Potri.009G089400, Potri.003G205700, Potri.007G015500, Potri.003G132900, Potri.019G066800, Potri.001G305200, Potri.012G029100, Potri.006G243300, Potri.008G166800, Potri.001G378200, Potri.015G078700, Potri.T167400, Potri.013G152900, Potri.013G032200, Potri.015G001900, Potri.001G233000, Potri.016G067000, Potri.008G132500, Potri.013G131500, Potri.008G103000, Potri.006G065000, Potri.013G130800,
Potri.009G048600, Potri.012G051800, Potri.009G069400, Potri.008G157000, Potri.004G193200, Potri.002G034900, Potri.007G116200, Potri.008G158600, Potri.011G098000, Potri.001G469300, Potri.014G117600, Potri.006G131300, Potri.002G146300, Potri.017G153100, Potri.003G096300, Potri.019G006400, Potri.003G082300, Potri.018G117600, Potri.016G129000, Potri.008G167800, Potri.014G085800, Potri.014G089700, Potri.009G154800, Potri.T163000, Potri.018G022400,
Potri.003G037500, Potri.001G141900, Potri.012G069300, Potri.T119500, Potri.005G084400, Potri.001G390600, Potri.016G088100, Potri.004G039300, Potri.001G447600, Potri.005G009000, Potri.017G042700, Potri.016G042400, Potri.005G047800, Potri.017G123100, Potri.005G089700, Potri.007G124300, Potri.003G175600, Potri.006G256400, Potri.015G089000, Potri.002G085500, Potri.003G024100, Potri.008G068500, Potri.T100400, Potri.007G098600, Potri.007G113400,
Potri.015G060500, Potri.002G166500, Potri.017G027600, Potri.004G189600, Potri.005G185100, Potri.003G156200, Potri.013G040000, Potri.011G067000, Potri.018G083600, Potri.005G111300, Potri.005G257200, Potri.010G078600, Potri.011G026700, Potri.007G012000, Potri.014G104600, Potri.002G187900, Potri.001G210600, Potri.008G032500, Potri.005G207400, Potri.002G057600, Potri.T164900, Potri.015G070200, Potri.009G098000, Potri.001G056100, Potri.015G004600,
Potri.019G079100, Potri.001G351900, Potri.007G087200, Potri.001G232300, Potri.009G096900, Potri.001G272900, Potri.010G155900, Potri.016G002000, Potri.010G178700, Potri.014G031700, Potri.008G133300, Potri.014G191500, Potri.015G060700, Potri.004G087100, Potri.011G129700, Potri.005G214600, Potri.014G130100, Potri.007G001500, Potri.011G148100, Potri.005G136700, Potri.001G122700, Potri.013G076600, Potri.017G113600, Potri.018G141500, Potri.010G092500,
Potri.014G178100, Potri.008G193700, Potri.014G055100, Potri.017G007200, Potri.009G148700, Potri.010G215900, Potri.014G044700, Potri.013G081200, Potri.017G085200, Potri.008G160700, Potri.003G040900, Potri.006G199600, Potri.014G086500, Potri.001G032500, Potri.016G108100, Potri.007G016900, Potri.010G041000, Potri.019G001600, Potri.001G003800, Potri.008G139900, Potri.017G024700, Potri.017G014200, Potri.010G078200, Potri.007G126700, Potri.011G139800,
Potri.019G058300, Potri.005G159500, Potri.002G195000, Potri.009G057700, Potri.005G235500, Potri.007G065200, Potri.001G119500, Potri.001G115100, Potri.001G293300, Potri.010G094900, Potri.001G453300, Potri.008G209200, Potri.005G228800, Potri.014G142900, Potri.017G060300, Potri.018G116700, Potri.008G157300, Potri.001G198800, Potri.002G106300, Potri.T009300, Potri.001G367400, Potri.014G137400, Potri.017G113200, Potri.005G179800, Potri.002G095000,
Potri.018G068900, Potri.004G236800, Potri.002G146100, Potri.016G088600, Potri.016G132000, Potri.016G047500, Potri.014G120100, Potri.010G088400, Potri.006G197400, Potri.004G167700, Potri.006G117800, Potri.010G112500, Potri.006G280100, Potri.002G236900, Potri.001G210000, Potri.002G087300, Potri.T044000, Potri.002G159100, Potri.011G162100, Potri.017G091800, Potri.001G168100, Potri.002G153700, Potri.T118500, Potri.T045700, Potri.018G053300,
Potri.002G111600, Potri.003G121600, Potri.010G154300, Potri.001G461200, Potri.015G119500, Potri.017G142400, Potri.001G109200, Potri.003G008100, Potri.014G053600, Potri.002G009600, Potri.001G155100, Potri.006G025100, Potri.016G027700, Potri.012G145000, Potri.010G157400, Potri.010G250500, Potri.016G029200, Potri.003G164600, Potri.001G303900, Potri.010G167700, Potri.002G157600, Potri.001G223000, Potri.002G080000, Potri.006G152000, Potri.010G022500,
Potri.005G010700, Potri.002G249100, Potri.009G104000, Potri.008G161400, Potri.013G093500, Potri.013G102100, Potri.011G063000, Potri.007G027600, Potri.003G101200, Potri.006G167200

Regulon: Potri.002G119300 targets
